Organism: Eragrostis curvula
Source: MapMan bin assignment (PLAZA 5.0)

Genes assigned to this bin (1):
- EJB05_07840

MapMan bin: Multi-process regulation > G-protein-dependent signalling > heterotrimeric G-protein complex > canonical component alpha (GPA)
Identifier: 27.9.2.1
Parent bin: Multi-process regulation > G-protein-dependent signalling > heterotrimeric G-protein complex
